EMBL GEMs Devosia psychrophila Cr7 05: Glycine, serine, alanine, and threonine metabolism
Organism: Devosia psychrophila Cr7 05
3 reactions and 3 genes.
The model file names no subsystems; reactions are grouped by the subsystem or pathway that their identifiers have in BiGG, VMH, KEGG or MetaCyc, so a group may be only a fragment of its pathway.

reaction | equation | compartment | EC | gene rule | PMID
HSDx | L-Homoserine + NAD+ <-> L-Aspartate 4-semialdehyde + H+ + NADH | cytosol | 1.1.1.3 | WP_082102221.1 | -
THRA2i: L-allo-Threonine Aldolase | L-Allo-threonine -> Acetaldehyde + Glycine | cytosol | 4.1.2.5 | WP_046169938.1 or WP_046172104.1 | -
THRAi: Threonine aldolase | L-Threonine -> Acetaldehyde + Glycine | cytosol | 4.1.2.5 | WP_046169938.1 or WP_046172104.1 | -